EMBL GEMs Magnetococcus marinus MC 1: Glutamate metabolism
Organism: Magnetococcus marinus MC 1
4 reactions and 5 genes.
The model file names no subsystems; reactions are grouped by the subsystem or pathway that their identifiers have in BiGG, VMH, KEGG or MetaCyc, so a group may be only a fragment of its pathway.

1. Glutamine synthetase, EC 6.3.1.2
   ATP + L-Glutamate + Ammonium → ADP + L-Glutamine + H+ + Phosphate  (cytosol)
   Genes: WP_011712663.1

2. Glutamate synthase (NADPH), EC 1.4.1.13
   2-Oxoglutarate + L-Glutamine + H+ + NADPH → 2 L-Glutamate + NADP+  (cytosol)
   Genes: WP_011712387.1 and WP_011712388.1

3. Glutamate Decarboxylase, EC 4.1.1.15
   L-Glutamate + H+ → 4-Aminobutanoate + CO2  (cytosol)
   Genes: WP_011712402.1

4. Glutamate dehydrogenase  NAD, EC 1.4.1.4
   L-Glutamate + H2O + NAD+ → 2-Oxoglutarate + H+ + NADH + Ammonium  (cytosol)
   Genes: WP_011713118.1